A KEGG organism pathway
Organism: Cajanus cajan (pigeon pea) (Eukaryotes > Plants > Eudicots > Pea family)
Genes are placed on KEGG's reference pathway by orthology. The organism may not use every step.

[Reactions]
* (6E)-8-Hydroxygeraniol => (6E)-8-Oxogeranial. (6E)-8-Hydroxygeraniol + 2 NADP+ <=> (6E)-8-Oxogeranial + 2 NADPH + 2 H+ (R08499, EC 1.1.1.324). Catalysed by 8-hydroxygeraniol dehydrogenase: 109800431, 109800810.
* (-)-Menthone => (+)-Neomenthol. (+)-Neomenthol + NADP+ <=> (-)-Menthone + NADPH + H+ (R02548, EC 1.1.1.208). Catalysed by (+)-neomenthol dehydrogenase: 109793960, 109795999, 109796789, 109796959, 109796996, 109797926, 109801816, 109801817, 109802714, 109803680.

The pathway described above: Monoterpenoid biosynthesis - Cajanus cajan (pigeon pea)
KEGG pathway ccaj00902
Class: Metabolism > Metabolism of terpenoids and polyketides
